MapMan bin: Lipid metabolism > cytoplasmic lipid droplet-associated activities > associated factor *(PALD)
Species: Solanum tuberosum
Database: MapMan bin assignment (Mercator4 v7, UniTato)
Identifier: 5.7.10
Parent bin: Lipid metabolism > cytoplasmic lipid droplet-associated activities

Genes assigned to this bin (1):
- Soltu.DM.04G016430
